# Lipopolysaccharide biosynthesis - Nitrosospira lacus
KEGG pathway nlc00540
Organism: Nitrosospira lacus (Prokaryotes > Bacteria > Betaproteobacteria > Nitrosospira)
Genes are placed on KEGG's reference pathway by orthology. The organism may not use every step.
Class: Metabolism > Glycan biosynthesis and metabolism

Reactions:
  Lipid IVB => Deacyl-lipid IVB. Lipid IVB + H2O <=> Deacyl-lipid IVB + (R)-3-Hydroxymyristic acid (R12198, EC 3.1.1.-). Catalysed by lipid A 3-O-deacylase: EBAPG3_009165.
  2,3,2'3'-Tetrakis(3-hydroxytetradecanoyl)-D-glucosaminyl-1,6-beta-D-glucosamine 1,4'-bisphosphate => Deacyl-lipid IVA. 2,3,2'3'-Tetrakis(3-hydroxytetradecanoyl)-D-glucosaminyl-1,6-beta-D-glucosamine 1,4'-bisphosphate + H2O <=> Deacyl-lipid IVA + (R)-3-Hydroxymyristic acid (R12199, EC 3.1.1.-). Catalysed by lipid A 3-O-deacylase: EBAPG3_009165.
  3-Deoxy-D-manno-octulosonate 8-phosphate => 3-Deoxy-D-manno-octulosonate. 3-Deoxy-D-manno-octulosonate 8-phosphate + H2O <=> 3-Deoxy-D-manno-octulosonate + Orthophosphate (R03350, EC 3.1.3.45). Catalysed by 3-deoxy-D-manno-octulosonate 8-phosphate phosphatase (KDO 8-P phosphatase): EBAPG3_002310.
  3-Deoxy-D-manno-octulosonate => CMP-3-deoxy-D-manno-octulosonate. CTP + 3-Deoxy-D-manno-octulosonate <=> Diphosphate + CMP-3-deoxy-D-manno-octulosonate (R03351, EC 2.7.7.38). Catalysed by 3-deoxy-manno-octulosonate cytidylyltransferase (CMP-KDO synthetase): EBAPG3_004160.
  D-glycero-beta-D-manno-Heptose 1,7-bisphosphate => D-glycero-beta-D-manno-Heptose 1-phosphate. D-glycero-beta-D-manno-Heptose 1,7-bisphosphate + H2O <=> D-glycero-beta-D-manno-Heptose 1-phosphate + Orthophosphate (R05647, EC 3.1.3.82). Catalysed by D-glycero-D-manno-heptose 1,7-bisphosphate phosphatase: EBAPG3_004880.
  D-glycero-alpha-D-manno-Heptose 1,7-bisphosphate => D-glycero-alpha-D-manno-Heptose 1-phosphate. D-glycero-alpha-D-manno-Heptose 1,7-bisphosphate + H2O <=> D-glycero-alpha-D-manno-Heptose 1-phosphate + Orthophosphate (R09771, EC 3.1.3.83). Catalysed by D-glycero-D-manno-heptose 1,7-bisphosphate phosphatase: EBAPG3_004880.

Other genes on the map:
  EBAPG3_008795: ligase [K02847; EC 2.4.99.26]
